Riboflavin/FAD biosynthesis in Azospira oryzae PS

Genome GCF_000236665.1 (Betaproteobacteria); 7 of 12 orthologous groups present.

- ribA, GTP cyclohydrolase II (COG0807; EC 3.5.4.25): DSUI_RS03480 (WP_014235825.1, 373 aa), DSUI_RS03490 (WP_014235827.1, 207 aa)
  GTP + 4 H2O = 2,5-diamino-6-hydroxy-4-(5-phosphoribosylamino)-pyrimidine + formate + 2 phosphate + 3 H(+)
- RibD1, Diaminohydroxyphosphoribosylaminopyrimidine deaminase (COG0117; EC 3.5.4.26): DSUI_RS06145 (WP_014236368.1, 365 aa)
  2,5-diamino-6-hydroxy-4-(5-phosphoribosylamino)-pyrimidine + H2O + H(+) = 5-amino-6-(5-phospho-D-ribosylamino)uracil + NH4(+)
- RibD2, 5-amino-6-(5-phosphoribosylamino)uracil reductase (COG1985; EC 1.1.1.193): DSUI_RS06145 (WP_014236368.1, 365 aa)
  5-amino-6-(5-phospho-D-ribitylamino)uracil + NADP(+) = 5-amino-6-(5-phospho-D-ribosylamino)uracil + NADPH + H(+)
- RibB, 3,4-dihydroxy-2-butanone 4-phosphate synthase (COG0108; EC 4.1.99.12): DSUI_RS03480 (WP_014235825.1, 373 aa)
  D-ribulose 5-phosphate = (2S)-2-hydroxy-3-oxobutyl phosphate + formate + H(+)
- RibE, 6,7-dimethyl-8-ribityllumazine synthase (COG0054; EC 2.5.1.78): DSUI_RS03475 (WP_014235824.1, 157 aa)
  (2S)-2-hydroxy-3-oxobutyl phosphate + 5-amino-6-(D-ribitylamino)uracil = 6,7-dimethyl-8-(1-D-ribityl)lumazine + phosphate + 2 H2O + H(+)
- RibC, Riboflavin synthase (COG0307; EC 2.5.1.9): DSUI_RS03485 (WP_014235826.1, 200 aa)
  2 6,7-dimethyl-8-(1-D-ribityl)lumazine + H(+) = 5-amino-6-(D-ribitylamino)uracil + riboflavin
- RibF1, FAD synthase (COG0196; EC 2.7.7.2): DSUI_RS17155 (WP_014238507.1, 307 aa)
  FMN + ATP + H(+) = FAD + diphosphate
Not found in this genome: gch3 (COG2429), ArfB (COG1402), RibCA (COG1731), RifK (COG1339), RibL (COG0615)
